Cellular respiration > oxidative phosphorylation > cytochrome c oxidase complex > accessory assembly components > component COX17
Sequoiadendron giganteum, MapMan bin assignment (PLAZA 5.0)

Identifier: 2.4.5.2.5
Parent bin: Cellular respiration > oxidative phosphorylation > cytochrome c oxidase complex > accessory assembly components

Genes assigned to this bin (1):
- SEGI_39587
